Phosphatidylinositol phosphate biosynthesis in Naumannella cuiyingiana

Class: Phospholipid metabolism. Proteins placed by automatic annotation (unreviewed entries).

Member. Genes: GGQ54_003195 (A0A7Z0IMH4)
  a CDP-1,2-diacyl-sn-glycerol + 1D-myo-inositol 3-phosphate = a 1,2-diacyl-sn-glycero-3-phospho-(1D-myo-inositol-3-phosphate) + CMP + H(+) [RHEA:60504]
  1,2-di-(9Z-octadecenoyl)-sn-glycero-3-cytidine-5'-diphosphate + 1D-myo-inositol 3-phosphate = 1,2-di-(9Z-octadecenoyl)-sn-glycero-3-phospho-(1D-myo-inositol-3-phosphate) + CMP + H(+) [RHEA:61216]
